TRNA-queuosine biosynthesis in Brochothrix thermosphacta

Class: tRNA modification. Proteins placed by automatic annotation (unreviewed entries).

Member: tRNA-guanosine(34) preQ1 transglycosylase (EC 2.4.2.29). Genes: tgt (CNY62_02040, A0A1D2LQ71)
  7-aminomethyl-7-carbaguanine + guanosine(34) in tRNA = 7-aminomethyl-7-carbaguanosine(34) in tRNA + guanine [RHEA:24104]
Member: S-adenosylmethionine:tRNA ribosyltransferase-isomerase (EC 2.4.99.17). Genes: queA (CNY62_02045, A0A1D2KIQ1)
  7-aminomethyl-7-carbaguanosine(34) in tRNA + S-adenosyl-L-methionine = epoxyqueuosine(34) in tRNA + adenine + L-methionine + 2 H(+) [RHEA:32155]
